# Selenocompound metabolism - Lactobacillus jensenii
KEGG pathway lje00450
Organism: Lactobacillus jensenii (Prokaryotes > Bacteria > Bacilli > Lactobacillus)
Genes are placed on KEGG's reference pathway by orthology. The organism may not use every step.
Class: Metabolism > Metabolism of other amino acids

Reactions:
- L-Selenocysteine => L-Alanine + Hydrogen selenide. L-Selenocysteine + Reduced acceptor <=> Hydrogen selenide + L-Alanine + Acceptor (R03599, EC 4.4.1.16). Catalysed by cysteine desulfurase / selenocysteine lyase: BUE77_03555.
- L-Selenocystathionine => Selenohomocysteine. L-Selenocystathionine + H2O <=> Selenohomocysteine + Ammonia + Pyruvate (R04941, EC 4.4.1.13). Catalysed by cysteine-S-conjugate beta-lyase: BUE77_00655.
- L-Selenomethionine => Selenomethionyl-tRNA(Met). ATP + L-Selenomethionine + tRNA(Met) <=> AMP + Diphosphate + Selenomethionyl-tRNA(Met) (R04773, EC 6.1.1.10). Catalysed by methionyl-tRNA synthetase: BUE77_01475.
- Selenite => Hydrogen selenide. Hydrogen selenide + 3 NADP+ + 3 H2O <=> Selenite + 3 NADPH + 5 H+ (R03596, EC 1.8.1.9). Catalysed by thioredoxin reductase (NADPH): BUE77_03220.
- Methylselenic acid => Methaneselenol. 2 NADPH + 2 H+ + Methylselenic acid <=> 2 NADP+ + 2 H2O + Methaneselenol (R09372, EC 1.8.1.9). Catalysed by thioredoxin reductase (NADPH): BUE77_03220.
